Coenzyme A biosynthesis in Caballeronia temeraria

Class: Cofactor biosynthesis. Proteins placed by automatic annotation (unreviewed entries).

Sub-pathway: CoA from (R)-pantothenate
Step 1 of 5: pantothenate kinase (EC 2.7.1.33). Genes: coaX (AWB76_00826, A0A157ZKR3)
  (R)-pantothenate + ATP = (R)-4'-phosphopantothenate + ADP + H(+) [RHEA:16373]
Step 3 of 5: phosphopantothenoylcysteine decarboxylase (EC 4.1.1.36); phosphopantothenate--cysteine ligase (CTP) (EC 6.3.2.5). Genes: coaBC (AWB76_00032, A0A157Z139)
  N-[(R)-4-phosphopantothenoyl]-L-cysteine + H(+) = (R)-4'-phosphopantetheine + CO2 [RHEA:16793]
  (R)-4'-phosphopantothenate + L-cysteine + CTP = N-[(R)-4-phosphopantothenoyl]-L-cysteine + CMP + diphosphate + H(+) [RHEA:19397]
Step 4 of 5: pantetheine-phosphate adenylyltransferase (EC 2.7.7.3). Genes: coaD (AWB76_00899, A0A157ZLG9)
  (R)-4'-phosphopantetheine + ATP + H(+) = 3'-dephospho-CoA + diphosphate [RHEA:19801]
Step 5 of 5: dephospho-CoA kinase (EC 2.7.1.24). Genes: coaE (AWB76_06932, A0A158DH74)
  3'-dephospho-CoA + ATP = ADP + CoA + H(+) [RHEA:18245]
